Organism: Mameliella alba KU6B, genome GCF_011405015.1 (Alphaproteobacteria); 3 of 7 orthologous groups of one pathway present.

- Dcd, dCTP deaminase (COG0717; EC 3.5.4.13): KU6B_RS13735 (WP_172430027.1, 358 aa)
  dCTP + H2O + H(+) = dUTP + NH4(+)
- Dut, dUTP pyrophosphatase (dUTPase) (COG0756; EC 3.6.1.23): KU6B_RS24045 (WP_172431076.1, 156 aa)
  dUTP + H2O = dUMP + diphosphate + H(+)
- Tmk, Thymidylate kinase (COG0125; EC 2.7.4.9): KU6B_RS17010 (WP_172430383.1, 214 aa)
  dTMP + ATP = dTDP + ADP
Not found in this genome: NrdD (COG1328), Dut2 (COG4508), ThyA (COG0207), ThyX (COG1351)

Pathway or system: Thymidylate biosynthesis.
